A KEGG organism pathway
Organism: Bipolaris oryzae (Eukaryotes > Fungi > Ascomycetes > Dothideomycetes)
The steps and any description are KEGG's general ones. This genome's genes are matched to them by orthology.

## Reaction sequence 1 (genes listed for only part of it)
1) GTP => 2,5-Diamino-6-(5-phospho-D-ribosylamino)pyrimidin-4(3H)-one. Reaction R00425. No gene is listed for this step.
2) 2,5-Diamino-6-(5-phospho-D-ribosylamino)pyrimidin-4(3H)-one => 2,5-Diamino-6-(5-phospho-D-ribitylamino)pyrimidin-4(3H)-one. 2,5-Diamino-6-(5-phospho-D-ribosylamino)pyrimidin-4(3H)-one + NADH + H+ <=> 2,5-Diamino-6-(5-phospho-D-ribitylamino)pyrimidin-4(3H)-one + NAD+ (R09375, EC 1.1.1.302). Catalysed by 2,5-diamino-6-(ribosylamino)-4(3H)-pyrimidinone 5'-phosphate reductase: COCMIDRAFT_1994. Alternatively: 2,5-Diamino-6-(5-phospho-D-ribosylamino)pyrimidin-4(3H)-one + NADPH + H+ <=> 2,5-Diamino-6-(5-phospho-D-ribitylamino)pyrimidin-4(3H)-one + NADP+ (R09376, EC 1.1.1.302). Catalysed by 2,5-diamino-6-(ribosylamino)-4(3H)-pyrimidinone 5'-phosphate reductase: COCMIDRAFT_1994.
3) 2,5-Diamino-6-(5-phospho-D-ribitylamino)pyrimidin-4(3H)-one => 5-Amino-6-(5'-phospho-D-ribitylamino)uracil. Reaction R09377. No gene is listed for this step.
4) 5-Amino-6-(5'-phospho-D-ribitylamino)uracil => 5-Amino-6-(1-D-ribitylamino)uracil. Reaction R07280. No gene is listed for this step.
5) New starting compound: D-Ribulose 5-phosphate => L-3,4-Dihydroxybutan-2-one 4-phosphate. D-Ribulose 5-phosphate <=> L-3,4-Dihydroxybutan-2-one 4-phosphate + Formate (R07281, EC 4.1.99.12). Catalysed by 3,4-dihydroxy 2-butanone 4-phosphate synthase: COCMIDRAFT_6209.
6) 5-Amino-6-(1-D-ribitylamino)uracil + L-3,4-Dihydroxybutan-2-one 4-phosphate => 6,7-Dimethyl-8-(D-ribityl)lumazine. 5-Amino-6-(1-D-ribitylamino)uracil + L-3,4-Dihydroxybutan-2-one 4-phosphate <=> 6,7-Dimethyl-8-(D-ribityl)lumazine + 2 H2O + Orthophosphate (R04457, EC 2.5.1.78). Catalysed by 6,7-dimethyl-8-ribityllumazine synthase: COCMIDRAFT_106870.
7) 6,7-Dimethyl-8-(D-ribityl)lumazine => Riboflavin. 2 6,7-Dimethyl-8-(D-ribityl)lumazine <=> Riboflavin + 5-Amino-6-(1-D-ribitylamino)uracil (R00066, EC 2.5.1.9). Catalysed by riboflavin synthase: COCMIDRAFT_82218.
8) Riboflavin => FMN. ATP + Riboflavin <=> ADP + FMN (R00549, EC 2.7.1.26). Catalysed by riboflavin kinase: COCMIDRAFT_87195.
9) FMN => FAD. ATP + FMN <=> Diphosphate + FAD (R00161, EC 2.7.7.2). Catalysed by FAD synthetase: COCMIDRAFT_80922.

## Further reactions
  FMN => Riboflavin. FMN + H2O <=> Riboflavin + Orthophosphate (R00548, EC 3.1.3.2). Catalysed by acid phosphatase: COCMIDRAFT_22328, COCMIDRAFT_24302, COCMIDRAFT_26658, COCMIDRAFT_84572, COCMIDRAFT_92544; low molecular weight phosphotyrosine protein phosphatase: COCMIDRAFT_28448.
  Dimethylallyl phosphate + Reduced FMN => Prenylated FMNH2. Dimethylallyl phosphate + Reduced FMN <=> Prenylated FMNH2 + Orthophosphate (R11225, EC 2.5.1.129). Catalysed by flavin prenyltransferase: COCMIDRAFT_8125.
  Dimethylallyl diphosphate => Dimethylallyl phosphate. Dimethylallyl diphosphate + H2O <=> Dimethylallyl phosphate + Orthophosphate (R12896, EC 3.6.1.-). Catalysed by ADP-ribose diphosphatase: COCMIDRAFT_35813, COCMIDRAFT_96520.

The pathway described above: Riboflavin metabolism - Bipolaris oryzae
KEGG pathway bor00740
Class: Metabolism > Metabolism of cofactors and vitamins
